DTDP-L-rhamnose biosynthesis in Paraglaciecola polaris LMG 21857

Class: Carbohydrate biosynthesis. Proteins placed by automatic annotation (unreviewed entries).

Member: dTDP-4-dehydrorhamnose 3,5-epimerase (EC 5.1.3.13). Genes: rfbC (GPLA_1978, K7AC14)
  dTDP-4-dehydro-6-deoxy-alpha-D-glucose = dTDP-4-dehydro-beta-L-rhamnose [RHEA:16969]
Member: dTDP-4-dehydrorhamnose reductase (EC 1.1.1.133). Genes: rfbD (GPLA_1977, K6YJI9)
  dTDP-beta-L-rhamnose + NADP(+) = dTDP-4-dehydro-beta-L-rhamnose + NADPH + H(+) [RHEA:21796]
